Pathway: Purine metabolism - Cellulophaga baltica NN016038
KEGG pathway cbal00230
Organism: Cellulophaga baltica NN016038 (Prokaryotes > Bacteria > Bacteroidota > Cellulophaga)
Projected from a reference pathway through KEGG orthologs, so not all of it need apply to this organism.
Class: Metabolism > Nucleotide metabolism

[De novo purine biosynthesis, PRPP + glutamine => IMP (module M00048, complete in this genome)]
Step 1: 5-Phospho-alpha-D-ribose 1-diphosphate + L-Glutamine => 5-Phosphoribosylamine. 5-Phosphoribosylamine + Diphosphate + L-Glutamate <=> L-Glutamine + 5-Phospho-alpha-D-ribose 1-diphosphate + H2O (R01072, EC 2.4.2.14). Catalysed by amidophosphoribosyltransferase: M667_04170.
Step 2: 5-Phosphoribosylamine => 5'-Phosphoribosylglycinamide. ATP + 5-Phosphoribosylamine + Glycine <=> ADP + Orthophosphate + 5'-Phosphoribosylglycinamide (R04144, EC 6.3.4.13). Catalysed by phosphoribosylamine---glycine ligase: M667_05520, M667_00690.
Step 3: 5'-Phosphoribosylglycinamide => 5'-Phosphoribosyl-N-formylglycinamide. 10-Formyltetrahydrofolate + 5'-Phosphoribosylglycinamide <=> Tetrahydrofolate + 5'-Phosphoribosyl-N-formylglycinamide (R04325, EC 2.1.2.2). Catalysed by phosphoribosylglycinamide formyltransferase 1: M667_04150.
Step 4: 5'-Phosphoribosyl-N-formylglycinamide => 2-(Formamido)-N1-(5'-phosphoribosyl)acetamidine. ATP + 5'-Phosphoribosyl-N-formylglycinamide + L-Glutamine + H2O <=> ADP + Orthophosphate + 2-(Formamido)-N1-(5'-phosphoribosyl)acetamidine + L-Glutamate (R04463, EC 6.3.5.3). Catalysed by phosphoribosylformylglycinamidine synthase: M667_18255.
Step 5: 2-(Formamido)-N1-(5'-phosphoribosyl)acetamidine => Aminoimidazole ribotide. ATP + 2-(Formamido)-N1-(5'-phosphoribosyl)acetamidine <=> ADP + Orthophosphate + Aminoimidazole ribotide (R04208, EC 6.3.3.1). Catalysed by phosphoribosylformylglycinamidine cyclo-ligase: M667_19465.
Step 6: Aminoimidazole ribotide => 5-Carboxyamino-1-(5-phospho-D-ribosyl)imidazole. ATP + Aminoimidazole ribotide + HCO3- <=> ADP + Orthophosphate + 5-Carboxyamino-1-(5-phospho-D-ribosyl)imidazole (R07404, EC 6.3.4.18). Catalysed by 5-(carboxyamino)imidazole ribonucleotide synthase: M667_01295.
Step 7: 5-Carboxyamino-1-(5-phospho-D-ribosyl)imidazole <=> 1-(5-Phospho-D-ribosyl)-5-amino-4-imidazolecarboxylate (R07405, EC 5.4.99.18). Catalysed by 5-(carboxyamino)imidazole ribonucleotide mutase: M667_01305.
Step 8: 1-(5-Phospho-D-ribosyl)-5-amino-4-imidazolecarboxylate <=> 1-(5'-Phosphoribosyl)-5-amino-4-(N-succinocarboxamide)-imidazole. ATP + 1-(5-Phospho-D-ribosyl)-5-amino-4-imidazolecarboxylate + L-Aspartate <=> ADP + Orthophosphate + 1-(5'-Phosphoribosyl)-5-amino-4-(N-succinocarboxamide)-imidazole (R04591, EC 6.3.2.6). Catalysed by phosphoribosylaminoimidazole-succinocarboxamide synthase: M667_13040.
Step 9: 1-(5'-Phosphoribosyl)-5-amino-4-(N-succinocarboxamide)-imidazole <=> 1-(5'-Phosphoribosyl)-5-amino-4-imidazolecarboxamide. 1-(5'-Phosphoribosyl)-5-amino-4-(N-succinocarboxamide)-imidazole <=> Fumarate + 1-(5'-Phosphoribosyl)-5-amino-4-imidazolecarboxamide (R04559, EC 4.3.2.2). Catalysed by adenylosuccinate lyase: M667_18020.
Step 10: 1-(5'-Phosphoribosyl)-5-amino-4-imidazolecarboxamide => 1-(5'-Phosphoribosyl)-5-formamido-4-imidazolecarboxamide. 10-Formyltetrahydrofolate + 1-(5'-Phosphoribosyl)-5-amino-4-imidazolecarboxamide <=> Tetrahydrofolate + 1-(5'-Phosphoribosyl)-5-formamido-4-imidazolecarboxamide (R04560, EC 2.1.2.3). Catalysed by phosphoribosylaminoimidazolecarboxamide formyltransferase / IMP cyclohydrolase: M667_02370.
Step 11: 1-(5'-Phosphoribosyl)-5-formamido-4-imidazolecarboxamide <=> IMP. IMP + H2O <=> 1-(5'-Phosphoribosyl)-5-formamido-4-imidazolecarboxamide (R01127, EC 3.5.4.10). Catalysed by phosphoribosylaminoimidazolecarboxamide formyltransferase / IMP cyclohydrolase: M667_02370.

[Guanine ribonucleotide biosynthesis, IMP => GDP,GTP (module M00050, complete in this genome)]
Step 1: IMP => Xanthosine 5'-phosphate. IMP + NAD+ + H2O <=> Xanthosine 5'-phosphate + NADH + H+ (R01130, EC 1.1.1.205). Catalysed by IMP dehydrogenase: M667_19115.
Step 2: Xanthosine 5'-phosphate => GMP. ATP + Xanthosine 5'-phosphate + Ammonia <=> AMP + Diphosphate + GMP (R01230, EC 6.3.5.2). Catalysed by GMP synthase (glutamine-hydrolysing): guaA (M667_10370). Alternatively: ATP + Xanthosine 5'-phosphate + L-Glutamine + H2O <=> AMP + Diphosphate + GMP + L-Glutamate (R01231, EC 6.3.5.2). Catalysed by GMP synthase (glutamine-hydrolysing): guaA.
Step 3: GMP <=> GDP. ATP + GMP <=> ADP + GDP (R00332, EC 2.7.4.8). Catalysed by guanylate kinase: M667_06190.
Step 4: GDP <=> GTP. ATP + GDP <=> ADP + GTP (R00330, EC 2.7.4.6). Catalysed by nucleoside-diphosphate kinase: M667_11000.

[Adenine ribonucleotide biosynthesis, IMP => ADP,ATP (module M00049, complete in this genome)]
Step 1: IMP => N6-(1,2-Dicarboxyethyl)-AMP. GTP + IMP + L-Aspartate <=> GDP + Orthophosphate + N6-(1,2-Dicarboxyethyl)-AMP (R01135, EC 6.3.4.4). Catalysed by adenylosuccinate synthase: M667_10885.
Step 2: N6-(1,2-Dicarboxyethyl)-AMP => AMP. N6-(1,2-Dicarboxyethyl)-AMP <=> Fumarate + AMP (R01083, EC 4.3.2.2). Catalysed by adenylosuccinate lyase: M667_18020.
Step 3: AMP <=> ADP. ATP + AMP <=> 2 ADP (R00127, EC 2.7.4.3). Catalysed by adenylate kinase: M667_12585, M667_01290.
Step 4: ADP <=> ATP. ATP + NDP <=> ADP + Nucleoside triphosphate (R00331, EC 2.7.4.6). Catalysed by nucleoside-diphosphate kinase: M667_11000.

[Deoxyribonucleotide biosynthesis, ADP/GDP/CDP/UDP => dATP/dGTP/dCTP/dUTP (module M00053, complete in this genome)]
Step 1: ADP => dADP. dADP + Thioredoxin disulfide + H2O <=> Thioredoxin + ADP (R02017, EC 1.17.4.1). Catalysed by ribonucleoside-diphosphate reductase alpha chain: M667_06130; ribonucleoside-diphosphate reductase beta chain: M667_06125.
Step 2: dADP <=> dATP. ATP + dADP <=> ADP + dATP (R01137, EC 2.7.4.6). Catalysed by nucleoside-diphosphate kinase: M667_11000.
Step 3: New starting compound: GDP => dGDP. dGDP + Thioredoxin disulfide + H2O <=> GDP + Thioredoxin (R02019, EC 1.17.4.1). Catalysed by ribonucleoside-diphosphate reductase alpha chain: M667_06130; ribonucleoside-diphosphate reductase beta chain: M667_06125.
Step 4: dGDP <=> dGTP. ATP + dGDP <=> ADP + dGTP (R01857, EC 2.7.4.6). Catalysed by nucleoside-diphosphate kinase: M667_11000.
Step 5: New starting compound: CDP => dCDP. dCDP + Thioredoxin disulfide + H2O <=> Thioredoxin + CDP (R02024, EC 1.17.4.1). Catalysed by ribonucleoside-diphosphate reductase alpha chain: M667_06130; ribonucleoside-diphosphate reductase beta chain: M667_06125.
Step 6: dCDP => dCTP. ATP + dCDP <=> ADP + dCTP (R02326, EC 2.7.4.6). Catalysed by nucleoside-diphosphate kinase: M667_11000.
Step 7: New starting compound: UDP => dUDP. dUDP + Thioredoxin disulfide + H2O <=> Thioredoxin + UDP (R02018, EC 1.17.4.1). Catalysed by ribonucleoside-diphosphate reductase alpha chain: M667_06130; ribonucleoside-diphosphate reductase beta chain: M667_06125.
Step 8: dUDP => dUTP. ATP + dUDP <=> ADP + dUTP (R02331, EC 2.7.4.6). Catalysed by nucleoside-diphosphate kinase: M667_11000.

[Guanine ribonucleotide degradation, GMP => Urate (module M00959, partly present)]
Step 1: GMP => Guanosine. GMP + H2O <=> Guanosine + Orthophosphate (R01227, EC 3.1.3.5). Catalysed by 5'-nucleotidase: M667_17690; 5'/3'-nucleotidase: M667_02415.
Step 2: Guanosine <=> Guanine. Guanosine + Orthophosphate <=> Guanine + alpha-D-Ribose 1-phosphate (R02147, EC 2.4.2.1). Catalysed by purine-nucleoside phosphorylase: M667_02545; purine/pyrimidine-nucleoside phosphorylase: M667_15490.
Step 3: Guanine => Xanthine. Guanine + H2O <=> Xanthine + Ammonia (R01676, EC 3.5.4.3). Catalysed by guanine deaminase: M667_15770.
Step 4: Xanthine => Urate. Reaction R02103 or R02107. No gene is listed for this step.

[Further reactions]
* IMP => Inosine. IMP + H2O <=> Inosine + Orthophosphate (R01126, EC 3.1.3.5). Catalysed by 5'-nucleotidase: M667_17690; 5'/3'-nucleotidase: M667_02415.
* AMP => Adenosine. AMP + H2O <=> Adenosine + Orthophosphate (R00183, EC 3.1.3.5). Catalysed by 5'-nucleotidase: M667_17690; 5'/3'-nucleotidase: M667_02415.
* Inosine <=> Hypoxanthine. Inosine + Orthophosphate <=> Hypoxanthine + alpha-D-Ribose 1-phosphate (R01863, EC 2.4.2.1). Catalysed by purine-nucleoside phosphorylase: M667_02545; purine/pyrimidine-nucleoside phosphorylase: M667_15490.
* D-Ribose 5-phosphate => 5-Phospho-alpha-D-ribose 1-diphosphate. ATP + D-Ribose 5-phosphate <=> AMP + 5-Phospho-alpha-D-ribose 1-diphosphate (R01049, EC 2.7.6.1). Catalysed by ribose-phosphate pyrophosphokinase: M667_16010, M667_06880.
* 1-(5'-Phosphoribosyl)-5-amino-4-imidazolecarboxamide <=> 5-Amino-4-imidazolecarboxyamide. 1-(5'-Phosphoribosyl)-5-amino-4-imidazolecarboxamide + Diphosphate <=> 5-Amino-4-imidazolecarboxyamide + 5-Phospho-alpha-D-ribose 1-diphosphate (R04378, EC 2.4.2.7). Catalysed by adenine phosphoribosyltransferase: M667_19490.
* Adenine => Hypoxanthine. Adenine + H2O <=> Hypoxanthine + Ammonia (R01244, EC 3.5.4.2). Catalysed by adenine deaminase: M667_18895.
* Adenine <=> Deoxyadenosine. Deoxyadenosine + Orthophosphate <=> Adenine + 2-Deoxy-D-ribose 1-phosphate (R02557, EC 2.4.2.1). Catalysed by purine-nucleoside phosphorylase: M667_02545.
* Deoxyadenosine => dAMP. ATP + Deoxyadenosine <=> ADP + dAMP (R02089, EC 2.7.1.76). Catalysed by deoxyadenosine/deoxycytidine kinase: M667_08080.
* dAMP <=> dADP. ATP + dAMP <=> ADP + dADP (R01547, EC 2.7.4.3). Catalysed by adenylate kinase: M667_12585, M667_01290.
* dAMP <=> Deoxyadenosine. dAMP + H2O <=> Deoxyadenosine + Orthophosphate (R02088, EC 3.1.3.5). Catalysed by 5'-nucleotidase: M667_17690; 5'/3'-nucleotidase: M667_02415.
* Deoxyinosine <=> Hypoxanthine. Deoxyinosine + Orthophosphate <=> Hypoxanthine + 2-Deoxy-D-ribose 1-phosphate (R02748, EC 2.4.2.1). Catalysed by purine-nucleoside phosphorylase: M667_02545.
* AMP <=> Adenine. AMP + Diphosphate <=> Adenine + 5-Phospho-alpha-D-ribose 1-diphosphate (R00190, EC 2.4.2.7). Catalysed by adenine phosphoribosyltransferase: M667_19490.
* Adenosine <=> Adenine. Adenosine + Orthophosphate <=> Adenine + alpha-D-Ribose 1-phosphate (R01561, EC 2.4.2.1). Catalysed by purine-nucleoside phosphorylase: M667_02545; purine/pyrimidine-nucleoside phosphorylase: M667_15490.
* Xanthosine 5'-phosphate => Xanthosine. Xanthosine 5'-phosphate + H2O <=> Xanthosine + Orthophosphate (R02719, EC 3.1.3.5). Catalysed by 5'-nucleotidase: M667_17690; 5'/3'-nucleotidase: M667_02415.
* Xanthosine <=> Xanthine. Xanthosine + Orthophosphate <=> Xanthine + alpha-D-Ribose 1-phosphate (R02297, EC 2.4.2.1). Catalysed by purine-nucleoside phosphorylase: M667_02545; purine/pyrimidine-nucleoside phosphorylase: M667_15490.
* ATP => 3',5'-Cyclic AMP. ATP <=> 3',5'-Cyclic AMP + Diphosphate (R00089, EC 4.6.1.1). Catalysed by adenylate cyclase: M667_04095.
* dGTP => dGMP. dGTP + H2O <=> dGMP + Diphosphate (R01855, EC 3.6.1.-). Catalysed by XTP/dITP diphosphohydrolase: M667_17980.
* dGMP <=> Deoxyguanosine. dGMP + H2O <=> Deoxyguanosine + Orthophosphate (R01968, EC 3.1.3.5). Catalysed by 5'-nucleotidase: M667_17690; 5'/3'-nucleotidase: M667_02415.
* dGMP <=> dGDP. ATP + dGMP <=> ADP + dGDP (R02090, EC 2.7.4.8). Catalysed by guanylate kinase: M667_06190.
* N6-Succino-2-amino-2'-deoxyadenylate => dZMP. N6-Succino-2-amino-2'-deoxyadenylate <=> dZMP + Fumarate (R12851, EC 4.3.2.2). Catalysed by adenylosuccinate lyase: M667_18020.
* dZMP => dZDP. dZMP + ATP <=> dZDP + ADP (R12852, EC 2.7.4.8). Catalysed by guanylate kinase: M667_06190.
* dZDP => dZTP. dZDP + ATP <=> dZTP + ADP (R12853, EC 2.7.4.6). Catalysed by nucleoside-diphosphate kinase: M667_11000.
* Deoxyguanosine <=> Guanine. Deoxyguanosine + Orthophosphate <=> Guanine + 2-Deoxy-D-ribose 1-phosphate (R01969, EC 2.4.2.1). Catalysed by purine-nucleoside phosphorylase: M667_02545.
* dGTP => Deoxyguanosine. dGTP + H2O <=> Deoxyguanosine + Triphosphate (R01856, EC 3.1.5.1). Catalysed by dGTPase: M667_06220.
* GTP => Guanosine 3'-diphosphate 5'-triphosphate. ATP + GTP <=> AMP + Guanosine 3'-diphosphate 5'-triphosphate (R00429, EC 2.7.6.5). Catalysed by GTP diphosphokinase / guanosine-3',5'-bis(diphosphate) 3'-diphosphatase: M667_10895.
* Guanosine 3'-diphosphate 5'-triphosphate <=> Guanosine 3',5'-bis(diphosphate). Guanosine 3'-diphosphate 5'-triphosphate + H2O <=> Guanosine 3',5'-bis(diphosphate) + Orthophosphate (R03409, EC 3.6.1.11, 3.6.1.40). Catalysed by exopolyphosphatase / guanosine-5'-triphosphate,3'-diphosphate pyrophosphatase: M667_11445.
* Guanosine 3',5'-bis(diphosphate) <=> GDP. Guanosine 3',5'-bis(diphosphate) + H2O <=> GDP + Diphosphate (R00336, EC 3.1.7.2). Catalysed by GTP diphosphokinase / guanosine-3',5'-bis(diphosphate) 3'-diphosphatase: M667_10895.
* GTP => 3',5'-Cyclic GMP. GTP <=> 3',5'-Cyclic GMP + Diphosphate (R00434, EC 4.6.1.1). Catalysed by adenylate cyclase: M667_04095.
* IDP <=> ITP. ATP + IDP <=> ADP + ITP (R00722, EC 2.7.4.6). Catalysed by nucleoside-diphosphate kinase: M667_11000.
* ITP => IMP. ITP + H2O <=> IMP + Diphosphate (R00720, EC 3.6.1.66). Catalysed by XTP/dITP diphosphohydrolase: M667_17980.
* alpha-D-Ribose 1-phosphate <=> D-Ribose 5-phosphate (R01057, EC 5.4.2.2). Catalysed by phosphoglucomutase: M667_18220.
* XTP => Xanthosine 5'-phosphate. XTP + H2O <=> Xanthosine 5'-phosphate + Diphosphate (R02720, EC 3.6.1.66). Catalysed by XTP/dITP diphosphohydrolase: M667_17980.
* dIDP <=> dITP. ATP + dIDP <=> ADP + dITP (R03530, EC 2.7.4.6). Catalysed by nucleoside-diphosphate kinase: M667_11000.
* dITP => 2'-Deoxyinosine 5'-phosphate. dITP + H2O <=> 2'-Deoxyinosine 5'-phosphate + Diphosphate (R03531, EC 3.6.1.66). Catalysed by XTP/dITP diphosphohydrolase: M667_17980.
* 3'-AMP => Adenosine. 3'-AMP + H2O <=> Adenosine + Orthophosphate (R01562, EC 3.1.3.6). Catalysed by 5'/3'-nucleotidase: M667_02415.
* Guanosine 3'-phosphate => Guanosine. Guanosine 3'-phosphate + H2O <=> Guanosine + Orthophosphate (R02148, EC 3.1.3.6). Catalysed by 5'/3'-nucleotidase: M667_02415.
* Sulfate => Adenylyl sulfate. ATP + Sulfate <=> Diphosphate + Adenylyl sulfate (R00529, EC 2.7.7.4). Catalysed by sulfate adenylyltransferase subunit 1: M667_08140; sulfate adenylyltransferase subunit 2: M667_08135.

[Modules complete in this genome]
* De novo purine biosynthesis, PRPP + glutamine => IMP (M00048)
* Adenine ribonucleotide biosynthesis, IMP => ADP,ATP (M00049)
* Guanine ribonucleotide biosynthesis, IMP => GDP,GTP (M00050)
* Deoxyribonucleotide biosynthesis, ADP/GDP/CDP/UDP => dATP/dGTP/dCTP/dUTP (M00053)
* PRPP biosynthesis, ribose-5P => PRPP (M00005)
